Fatty Acid Metabolism in Hymenobacter glacialis CCM 8648
Subsystem of EMBL GEMs Hymenobacter glacialis CCM 8648, a genome-scale metabolic model of Hymenobacter glacialis CCM 8648. It holds 5 reactions.
The model file names no subsystems; reactions are grouped by the subsystem or pathway that their identifiers have in BiGG, VMH, KEGG or MetaCyc, so a group may be only a fragment of its pathway.

1. Fatty acid oxidation (tetradecanoate) (FAO1)
   ATP + 7 CoA + 6 FAD + 6 H2O + 6 NAD+ + Tetradecanoate (n-C14:0) -> 7 Acetyl-CoA + AMP + 6 FADH2 + 6 H+ + 6 NADH + Diphosphate  (cytosol)

2. FAO10
   ATP + 9 CoA + 7 FAD + 8 H2O + 8 NAD+ + Octadecenoate (n-C18:1) -> 9 Acetyl-CoA + AMP + 7 FADH2 + 8 H+ + 8 NADH + Diphosphate  (cytosol)

3. Fatty acid oxidation (n-C16:0) (FAO2)
   ATP + 8 CoA + 7 FAD + 7 H2O + Hexadecanoate (n-C16:0) + 7 NAD+ -> 8 Acetyl-CoA + AMP + 7 FADH2 + 7 H+ + 7 NADH + Diphosphate  (cytosol)

4. FAS200
   3 H+ + Malonyl-CoA + 2 NADPH + Octadecanoate (n-C18:0) -> CO2 + CoA + H2O + 2 NADP+ + Arachidic acid  (cytosol)

5. PLCD
   H2O + Phosphatidyl 1D myo inositol -> 1,2-Diacyl-sn-glycerol (dihexadecanoyl, n-C16:0) + H+ + 1D-myo-Inositol 1-phosphate  (cytosol)